Gluconeogenesis in Metabacillus harenarius

Class: Carbohydrate biosynthesis. Proteins placed by automatic annotation (unreviewed entries).

Member: glucose-6-phosphate isomerase (EC 5.3.1.9). Genes: pgi (A9C19_03420, A0A1L3MNI0)
  alpha-D-glucose 6-phosphate = beta-D-fructose 6-phosphate [RHEA:11816]
Member: triose-phosphate isomerase (EC 5.3.1.1). Genes: tpiA (A9C19_02240, A0A1L3MMT9)
  D-glyceraldehyde 3-phosphate = dihydroxyacetone phosphate [RHEA:18585]
Member: phosphoenolpyruvate carboxykinase (ATP) (EC 4.1.1.49). Genes: pckA (A9C19_04135, A0A1L3MX77)
  oxaloacetate + ATP = phosphoenolpyruvate + ADP + CO2 [RHEA:18617]
Member: L-serine ammonia-lyase (EC 4.3.1.17). Genes: A9C19_11300 (A0A1L3MSM0)
  L-serine = pyruvate + NH4(+) [RHEA:19169]
